palmitate biosynthesis II (bacteria and plant cytoplasm)

Organism: Dokdonia sp. MED134
Source: GCF_000152925Cyc (gene list; steps from MetaCyc) (computationally predicted pathway/genome database)

Identifier: PWY-5971
Synonyms: palmitate biosynthesis II (bacteria and plant cytoplasm)
Pathway class: Palmitate Biosynthesis
Part of: superpathway of fatty acid biosynthesis II (plant); superpathway of fatty acids biosynthesis (E. coli)
Linked pathways: an acetoacetyl-[acp] -> fatty acid biosynthesis initiation (type II); an octanoyl-[acp] -> lipoate biosynthesis and incorporation I; a (2E)-dec-2-enoyl-[acp] -> (5Z)-dodecenoate biosynthesis I; a (3R)-3-hydroxytetradecanoyl-[acp] -> lipid IVA biosynthesis (E. coli)
Expected taxonomic range: Viridiplantae; Bacteria
Key reactions: crotonyl-[acp] reductase

Reactions in order:
1. an acetoacetyl-[acp] + NADPH + H+ => a (3R)-3-hydroxybutanoyl-[acp] + NADP+ (EC 1.1.1.100; RXN-9514)
2. a (3R)-3-hydroxybutanoyl-[acp] => H2O + a (2E)-but-2-enoyl-[acp] (EC 4.2.1.59; 4.2.1.58-RXN)
3. a (2E)-but-2-enoyl-[acp] + NADH + H+ => a butanoyl-[acp] + NAD+ (EC 1.3.1.9; RXN-9657)
4. a butanoyl-[acp] + a malonyl-[acp] + H+ => a 3-oxohexanoyl-[acp] + CO2 + a soluble [acyl-carrier protein] (EC 2.3.1.179, 2.3.1.41; RXN-9516)
5. a 3-oxohexanoyl-[acp] + NADPH + H+ => a (3R)-3-hydroxyhexanoyl-[acp] + NADP+ (EC 1.1.1.100; RXN-9518)
6. a (3R)-3-hydroxyhexanoyl-[acp] => a (2E)-hex-2-enoyl-[acp] + H2O (EC 4.2.1.59; RXN-9520)
7. a (2E)-hex-2-enoyl-[acp] + NADH + H+ => a hexanoyl-[acp] + NAD+ (EC 1.3.1.9; RXN-9658)
8. a hexanoyl-[acp] + a malonyl-[acp] + H+ => a 3-oxooctanoyl-[acp] + CO2 + a soluble [acyl-carrier protein] (EC 2.3.1.179, 2.3.1.41; RXN-9523)
9. a 3-oxooctanoyl-[acp] + NADPH + H+ => a (3R)-3-hydroxyoctanoyl-[acp] + NADP+ (EC 1.1.1.100; RXN-9524)
10. a (3R)-3-hydroxyoctanoyl-[acp] => a (2E)-oct-2-enoyl-[acp] + H2O (EC 4.2.1.59; 4.2.1.59-RXN)
11. a (2E)-oct-2-enoyl-[acp] + NADH + H+ => an octanoyl-[acp] + NAD+ (EC 1.3.1.9; RXN-9659)
12. an octanoyl-[acp] + a malonyl-[acp] + H+ => a 3-oxodecanoyl-[acp] + CO2 + a soluble [acyl-carrier protein] (EC 2.3.1.179, 2.3.1.41; RXN-9527)
13. a 3-oxodecanoyl-[acp] + NADPH + H+ => a (3R)-3-hydroxydecanoyl-[acp] + NADP+ (EC 1.1.1.100; RXN-9528)
14. a (3R)-3-hydroxydecanoyl-[acp] => a (2E)-dec-2-enoyl-[acp] + H2O (EC 4.2.1.59; RXN-9655)
15. a (2E)-dec-2-enoyl-[acp] + NADH + H+ => a decanoyl-[acp] + NAD+ (EC 1.3.1.9; RXN-9660)
16. a decanoyl-[acp] + a malonyl-[acp] + H+ => a 3-oxododecanoyl-[acp] + CO2 + a soluble [acyl-carrier protein] (EC 2.3.1.179, 2.3.1.41; RXN-9531)
17. a 3-oxododecanoyl-[acp] + NADPH + H+ => a (3R)-3-hydroxydodecanoyl-[acp] + NADP+ (EC 1.1.1.100; RXN-9532)
18. a (3R)-3-hydroxydodecanoyl-[acp] => a (2E)-dodec-2-enoyl-[acp] + H2O (EC 4.2.1.59; RXN-9533)
19. a (2E)-dodec-2-enoyl-[acp] + NADH + H+ => a dodecanoyl-[acp] + NAD+ (EC 1.3.1.9; RXN-9661)
20. a dodecanoyl-[acp] + a malonyl-[acp] + H+ => a 3-oxotetradecanoyl-[acp] + CO2 + a soluble [acyl-carrier protein] (EC 2.3.1.41, 2.3.1.179; RXN-9535)
21. a 3-oxotetradecanoyl-[acp] + NADPH + H+ => a (3R)-3-hydroxytetradecanoyl-[acp] + NADP+ (EC 1.1.1.100; RXN-9536)
22. a (3R)-3-hydroxytetradecanoyl-[acp] => a (2E)-tetradec-2-enoyl-[acp] + H2O (EC 4.2.1.59; RXN-9537)
23. a (2E)-tetradec-2-enoyl-[acp] + NADH + H+ => a myristoyl-[acp] + NAD+ (EC 1.3.1.9; RXN-9662)
24. a myristoyl-[acp] + a malonyl-[acp] + H+ => a 3-oxohexadecanoyl-[acp] + CO2 + a soluble [acyl-carrier protein] (EC 2.3.1.179, 2.3.1.41; RXN-9539)
25. a 3-oxohexadecanoyl-[acp] + NADPH + H+ => a (3R)-3-hydroxyhexadecanoyl-[acp] + NADP+ (EC 1.1.1.100; RXN-9540)
26. a (3R)-3-hydroxyhexadecanoyl-[acp] => H2O + a (2E)-hexadec-2-enoyl-[acp] (EC 4.2.1.59; 4.2.1.61-RXN)
27. a (2E)-hexadec-2-enoyl-[acp] + NADH + H+ => a palmitoyl-[acp] + NAD+ (EC 1.3.1.9; RXN-9663)
28. a palmitoyl-[acp] + H2O => palmitate + a soluble [acyl-carrier protein] + H+ (EC 3.1.2.14; RXN-9549)
29. palmitate + coenzyme A + ATP => palmitoyl-CoA + diphosphate + AMP (EC 6.2.1.3; RXN-9623)
30. a dodecanoyl-[acp] + H2O => a soluble [acyl-carrier protein] + laurate + H+ (EC 3.1.2.21; 3.1.2.21-RXN)
   follows step 19
31. laurate + coenzyme A + ATP => lauroyl-CoA + diphosphate + AMP (EC 6.2.1.2, 6.2.1.3; RXN-16393)

Genes (5): MED134_RS08950, MED134_RS02480, MED134_RS05190, MED134_RS02510, MED134_RS01920
